N-Glycan biosynthesis - Raja brachyura (blonde ray)
KEGG pathway rbra00510
Organism: Raja brachyura (blonde ray)
Projected from a reference pathway through KEGG orthologs, so not all of it need apply to this organism.
Only part of this genome's gene assignments is listed here.
Class: Metabolism > Glycan biosynthesis and metabolism

Reactions:
(Glc)3 (GlcNAc)2 (Man)9 (PP-Dol)1 + Protein asparagine => Dolichyl diphosphate + (Glc)3 (GlcNAc)2 (Man)9 (Asn)1. Protein asparagine + G00008 <=> Dolichyl diphosphate + G00009 (R05976, EC 2.4.99.18). Catalysed by dolichyl-diphosphooligosaccharide---protein glycosyltransferase: stt3a (145380309), stt3b (145385740); dolichyl-diphosphooligosaccharide---protein glycosyltransferase subunit 1 (ribophorin I): rpn1 (145375259); dolichyl-diphosphooligosaccharide---protein glycosyltransferase subunit DDOST/WBP1: ddost (145382740); dolichyl-diphosphooligosaccharide---protein glycosyltransferase subunit MAGT1/TUSC3: tusc3 (145371625), LOC145373485 (145373485); transmembrane protein 258: tmem258 (145376448).
Dolichyl diphosphate => Dolichyl phosphate. Dolichyl diphosphate + H2O <=> Dolichyl phosphate + Orthophosphate (R01004, EC 3.6.1.43). Catalysed by dolichyldiphosphatase: dolpp1 (145383398).
